Organism: Alloprevotella tannerae ATCC 51259
Category: Metabolite Pathway / Metabolic
Propagated by homology from SMP0000814

Summary:
E. coli is able to utilize L-ascorbate (vitamin C) as the sole source of carbon under anaerobic and aerobic conditions. Ascorbic acid in the cytoplasm is processed through a spontaneous reaction with a hydrogen ion and hydrogen peroxide, producing water, dehydroascorbic acid and ascorbic acid. Dehydroascorbic acid reacts with water spontaneously producing an isomer, dehydroascorbate (bicyclic form). The compound then loses a hydrogen ion resulting in a 2,3-Diketo-L-gulonate which is then reduced through a NADH dependent 2,3 diketo-L-gulonate reductase, releasing a NAD and 3-Dehydro-L-gulonate. 3-Dehydro-L-gulonate is phosphorylated through an ATP mediated L-xylulose/3-keto-L-gulonate kinase resulting in an ADP, hydrogen ion and a 3-Keto-L-gulonate 6 phosphate. L-ascorbate can also be imported and converted to L-ascorbate-6-phosphate by the L-ascorbate PTS transporter. L-ascorbate-6-phosphate reacts with a probable L-ascorbate-6-phosphate lactonase ulaG, resulting in a 3-keto-L-gulonate 6-phosphate. The compound 3-keto-L-gulonate 6-phosphate can then be processed aerobically or anaerobically. Aerobic: 3-keto-L-gulonate 6-phosphate is decarboxylated by a 3-keto-L-gulonate-6-phosphate decarboxylase ulaD, releasing carbon dioxide and L-xylulose-5-phosphate, which is then changed into an isomer by L-ribulose-5-phosphate 3-epimerase ulaE, resulting in L-ribulose 5-phosphate. The product also changes into a different isomer through a L-ribulose-5-phosphate 4-epimerase ulaF resulting in Xylulose 5-phosphate, which is finally used as part of the pentose phosphate pathway. Anaerobic: 3-keto-L-gulonate 6-phosphate is decarboxylated by 3-keto-L-gulonate 6-phosphate decarboxylase sgbH, releasing carbon dioxide and L-xylulose-5-phosphate, which is changed into an isomer by predicted L-xylulose 5-phosphate 3-epimerase, resulting in L-ribulose 5-phosphate. The product again changes into a different isomer through a L-ribulose-5-phosphate 4-epimerase resulting in Xylulose 5-phosphate. Xylulose 5-phosphate then continues as part of the pentose phosphate pathway. Expression of the ula regulon is regulated by the L-ascorbate 6-phosphate-binding repressor UlaR and by cAMP-CRP. Under aerobic conditions, metabolism of L-ascorbate is hindered by the special reactivity and toxicity of this compound in the presence of oxygen.

Reactions among these elements:
1. Hydrogen peroxide + Hydrogen Ion + 2 Ascorbic acid => Dehydroascorbic acid + Ascorbic acid + 2 Water
2. Dehydroascorbic acid => 2,3-Diketo-L-gulonate + Hydrogen Ion
3. Dehydroascorbic acid + Water => dehydroascorbate (bicyclic form)
4. dehydroascorbate (bicyclic form) => Hydrogen Ion + 2,3-Diketo-L-gulonate

Proteins:
Uncharacterized protein; Hydroxylamine reductase; Ribose-5-phosphate isomerase B

Genes in the diagram:
GCWU000325_01789, GCWU000325_02414, GCWU000325_02667, GCWU000325_01385, GCWU000325_02144, GCWU000325_00329, GCWU000325_01386, GCWU000325_00597, hcp, GCWU000325_00201, GCWU000325_00694, rpiB, GCWU000325_01121

Compounds and other labels in the diagram:
2,3-Diketo-L-gulonate; 3-Dehydro-L-gulonate; 3-keto-L-gulonate 6-phosphate; Adenosine diphosphate; Adenosine triphosphate; Ascorbic acid; Carbon dioxide; dehydroascorbate (bicyclic form); Dehydroascorbic acid; Hydrogen Ion; Hydrogen peroxide; L-ascorbate 6-phosphate;  L-ribulose 5-phosphate; L-xylulose -5-phosphate; NAD; NADH; Phosphate; Potassium; Protein; Water; Xylulose 5-phosphate

Pathway: Ascorbate Metabolism (SMP0385164, PW393536)